Siroheme biosynthesis in Natronorubrum halalkaliphilum

Class: Porphyrin-containing compound metabolism. Proteins placed by automatic annotation (unreviewed entries).

Sub-pathway: sirohydrochlorin from precorrin-2
Step 1 of 1: precorrin-2 dehydrogenase (EC 1.3.1.76). Genes: GS429_20840 (A0A6B0VRJ1)
  precorrin-2 + NAD(+) = sirohydrochlorin + NADH + 2 H(+) [RHEA:15613]
